A KEGG organism pathway
Organism: Lonsdalea populi (Prokaryotes > Bacteria > Enterobacteria > Lonsdalea)
Genes are placed on KEGG's reference pathway by orthology. The organism may not use every step.

Genes:
* I6N93_14830: 5-formyltetrahydrofolate cyclo-ligase [K01934; EC 6.3.3.2]
* folA (I6N93_02215): type 3 dihydrofolate reductase [K00287; EC 1.5.1.3]
* I6N93_11900: serine hydroxymethyltransferase [K00600; EC 2.1.2.1]
* thyA (I6N93_04235): thymidylate synthase [K00560; EC 2.1.1.45]
* I6N93_13640: hypothetical protein [K00560; EC 2.1.1.45]

This pathway is Folate transport and metabolism - Lonsdalea populi.
KEGG pathway lpop04981
Class: Organismal Systems > Digestive system
